Organism: Rissa tridactyla. Proteins placed by automatic annotation (unreviewed entries).

Member: aldose 1-epimerase (EC 5.1.3.3). Genes: Galm (RISTRI_R11591, A0A7L3T2N7)
  alpha-D-glucose = beta-D-glucose [RHEA:10264]
  alpha-D-galactose = beta-D-galactose [RHEA:28675]
Member: UDP-glucose--hexose-1-phosphate uridylyltransferase (EC 2.7.7.12). Genes: Galt (RISTRI_R06185, A0A7L3TGX3)
  alpha-D-galactose 1-phosphate + UDP-alpha-D-glucose = alpha-D-glucose 1-phosphate + UDP-alpha-D-galactose [RHEA:13989]
Member: UDP-glucose 4-epimerase (EC 5.1.3.2); UDP-N-acetylglucosamine 4-epimerase (EC 5.1.3.7). Genes: Gale (RISTRI_R03993, A0A7L3TBM9)
  UDP-alpha-D-glucose = UDP-alpha-D-galactose [RHEA:22168]
  UDP-N-acetyl-alpha-D-glucosamine = UDP-N-acetyl-alpha-D-galactosamine [RHEA:20517]

Pathway: galactose metabolism (carbohydrate metabolism) in Rissa tridactyla.
